Organism: Tepidimonas alkaliphilus. Proteins placed by automatic annotation (unreviewed entries).

Sub-pathway: 7,8-dihydroneopterin triphosphate from GTP
Step 1 of 1: GTP cyclohydrolase I (EC 3.5.4.16). Genes: folE (Talka_01783, A0A554W621)
  GTP + H2O = 7,8-dihydroneopterin 3'-triphosphate + formate + H(+) [RHEA:17473]

Pathway: 7,8-dihydroneopterin triphosphate biosynthesis (cofactor biosynthesis) in Tepidimonas alkaliphilus.
